Organism: Mus musculus (translated from human by orthology)
Evidence: text mining, prediction, high-throughput screens or automatic expansion of pathway diagrams; not curated as such by hand

Text-mined or predicted regulation:
Gsk3b (Glycogen synthase kinase-3 beta) acts on [this gene product] [NetworKIN; PMID 17570479]
Mapk14 (Mitogen-activated protein kinase 14) acts on [this gene product] [NetworKIN; PMID 17570479]
Tal1 (T-cell acute lymphocytic leukemia protein 1 homolog) regulates transcription of [this gene product] [PAZAR, DoRothEA confidence D; PMID 21795385]
Transcription factors without a cited paper, each regulates transcription of [this gene product]: Cebpa, Ctcf, E2f1, E2f4, Ets1, Fos, Gata2, Gata3, Hnf4a, Runx1, Sox2, Znf263 [PAZAR, DoRothEA confidence D]; Gtf2b, Lef1, Mef2c [ReMap, DoRothEA confidence D]; Stat1 [ARACNe-GTEx, PAZAR, DoRothEA confidence D]

Target: Dock7
Identifier: A0A0U1RNK7